Organism: Pseudomonas panipatensis. Proteins placed by automatic annotation (unreviewed entries).

Sub-pathway: chorismate from D-erythrose 4-phosphate and phosphoenolpyruvate
Step 1 of 7: 3-deoxy-7-phosphoheptulonate synthase (EC 2.5.1.54). Genes: SAMN05216272_102699 (A0A1G8EPD7), SAMN05216272_10391 (A0A1G8F8M0)
  D-erythrose 4-phosphate + phosphoenolpyruvate + H2O = 7-phospho-2-dehydro-3-deoxy-D-arabino-heptonate + phosphate [RHEA:14717]
Step 2 of 7: 3-dehydroquinate synthase (EC 4.2.3.4). Genes: aroB (SAMN05216272_108317, A0A1G8K8K4)
  7-phospho-2-dehydro-3-deoxy-D-arabino-heptonate = 3-dehydroquinate + phosphate [RHEA:21968]
Step 3 of 7: 3-dehydroquinate dehydratase (EC 4.2.1.10). Genes: aroQ (SAMN05216272_105149, A0A1G8HCP9), aroQ (SAMN05216272_106219, A0A1G8IF19)
  3-dehydroquinate = 3-dehydroshikimate + H2O [RHEA:21096]
Step 4 of 7: shikimate dehydrogenase (NADP(+)) (EC 1.1.1.25). Genes: aroE (SAMN05216272_106218, A0A1G8IEP3), aroE (SAMN05216272_11252, A0A1G8LRU1)
  shikimate + NADP(+) = 3-dehydroshikimate + NADPH + H(+) [RHEA:17737]
Step 5 of 7: shikimate kinase (EC 2.7.1.71). Genes: aroK (SAMN05216272_108316, A0A1G8K8A1)
  shikimate + ATP = 3-phosphoshikimate + ADP + H(+) [RHEA:13121]
Step 6 of 7: 3-phosphoshikimate 1-carboxyvinyltransferase (EC 2.5.1.19). Genes: aroA (SAMN05216272_101421, A0A1G8C6K2)
  3-phosphoshikimate + phosphoenolpyruvate = 5-O-(1-carboxyvinyl)-3-phosphoshikimate + phosphate [RHEA:21256]
Step 7 of 7: chorismate synthase (EC 4.2.3.5). Genes: aroC (SAMN05216272_10349, A0A1G8F6H4)
  5-O-(1-carboxyvinyl)-3-phosphoshikimate = chorismate + phosphate [RHEA:21020]

Pathway: chorismate biosynthesis (metabolic intermediate biosynthesis) in Pseudomonas panipatensis.
